A KEGG organism pathway
Organism: Variovorax paradoxus B4 (Prokaryotes > Bacteria > Betaproteobacteria > Variovorax)
Derived from the reference map by orthology, which does not show that the pathway is active here.

Interactions and regulation (reference wiring, genes placed by orthology)
- VAPA_1c14580 [oprD] activates beta-Lactam antibiotics.
- beta-Lactam antibiotics inhibits VAPA_1c00190 [mrcA]/VAPA_1c00240 [mrcA]/VAPA_1c11980 [mrcA], VAPA_1c03490 [mrdA], VAPA_1c09660 [ftsI] and the complex of acrF group (acrF, VAPA_1c06800 [acrB], VAPA_1c30710 [acrB], VAPA_2c04980 [acrB]) + acrA group (acrA, VAPA_1c06810 [acrA], VAPA_1c30700 [acrA], VAPA_2c04990 [acrA]) + oprM group (oprM, VAPA_1c38480 [tolC], VAPA_2c04960 [tolC], VAPA_1c35990 [oprM], VAPA_1c37280 [oprM]).
- beta-Lactam antibiotics indirectly activates VAPA_1c03200 [ampG].
- VAPA_1c03200 [ampG] indirectly activates nagZ.
- VAPA_1c33350 [penP] inhibits beta-Lactam antibiotics.
- VAPA_1c51900 [bla2] inhibits beta-Lactam antibiotics.

Genes
- VAPA_1c14580: putative outer membrane porin, OprD family [K18093; EC 3.4.21.-]
- VAPA_1c03200: putative transporter, AmpG-like protein [K08218]
- nagZ (VAPA_1c15000): beta-hexosaminidase NagZ [K01207; EC 3.2.1.52]
- VAPA_1c33350: putative beta-lactamase [K17836; EC 3.5.2.6]
- VAPA_1c06810: putative efflux transporter, RND family, MFP subunit [K03585]
- VAPA_1c30700: putative RND efflux transporter, MFP subunit [K03585]
- acrA (VAPA_1c50010): acriflavine resistance protein A [K03585]
- VAPA_2c04990: efflux transporter, RND family [K03585]
- VAPA_1c06800: multidrug resistance protein, AcrB/AcrD/AcrF family [K18138]
- VAPA_1c30710: putative multidrug efflux transporter, AcrB/AcrD/AcrF family [K18138]
- acrF (VAPA_1c50020): acriflavine resistance protein F [K18138]
- VAPA_2c04980: putative multidrug resistance protein [K18138]
- VAPA_1c35990: putative outer membrane efflux transporter, NodT family [K18139]
- VAPA_1c37280: outer membrane efflux protein, NodT family [K18139]
- oprM (VAPA_1c50030): outer membrane protein OprM [K18139]
- oprM (VAPA_2c03950): putative outer membrane protein OprM [K18139]
- VAPA_1c38480: type I secretion system outer membrane protein, TolC family [K12340]
- VAPA_2c04960: putative outer membrane efflux protein, TolC family [K12340]
- VAPA_1c00190: putative glycosyltransferase, family 51 [K05366; EC 2.4.99.28, 3.4.16.4]
- VAPA_1c00240: penicillin-binding protein, 1A family [K05366; EC 2.4.99.28, 3.4.16.4]
- VAPA_1c11980: penicillin-binding protein, 1A family [K05366; EC 2.4.99.28, 3.4.16.4]
- VAPA_1c03490: penicillin-binding protein 2 [K05515; EC 3.4.16.4]
- VAPA_1c09660: putative transpeptidase [K03587; EC 3.4.16.4]
- VAPA_1c51900: metallo-beta-lactamase superfamily protein [K17837; EC 3.5.2.6]

The pathway described above: beta-Lactam resistance - Variovorax paradoxus B4
KEGG pathway vpd01501
Class: Human Diseases > Drug resistance: antimicrobial
